Fatty acids biosynthesis in Couchioplanes caeruleus TL65

Genome GCF_023499255.1 (Actinomycetota); 13 of 15 orthologous groups present.

- AccA, Acetyl-CoA carboxylase alpha subunit (COG0825; EC 6.4.1.2): COUCH_RS16070 (WP_249612887.1, 556 aa)
  hydrogencarbonate + acetyl-CoA + ATP = malonyl-CoA + ADP + phosphate + H(+)
- AccB, Biotin carboxyl carrier protein (COG0511): COUCH_RS16075 (WP_249612888.1, 176 aa)
- AccD, Acetyl-CoA carboxylase beta subunit (COG0777; EC 6.4.1.2): COUCH_RS16070 (WP_249612887.1, 556 aa)
  hydrogencarbonate + acetyl-CoA + ATP = malonyl-CoA + ADP + phosphate + H(+)
- FabD, Malonyl CoA-acyl carrier protein transacylase (COG0331; EC 2.3.1.39): COUCH_RS30905 (WP_249608723.1, 390 aa)
  holo-[ACP] + malonyl-CoA = malonyl-[ACP] + CoA
- FabH, 3-oxoacyl-[acyl-carrier-protein] synthase III (COG0332; EC 2.3.1.41;EC 2.3.1.180): COUCH_RS12540 (WP_249612255.1, 336 aa), COUCH_RS15985 (WP_249612871.1, 344 aa), COUCH_RS16365 (WP_249612944.1, 349 aa), COUCH_RS23990 (WP_249607441.1, 339 aa), COUCH_RS26615 (WP_249613814.1, 317 aa), COUCH_RS30910 (WP_249608724.1, 316 aa), COUCH_RS33465 (WP_249609169.1, 312 aa)
  a fatty acyl-[ACP] + malonyl-[ACP] + H(+) = a 3-oxoacyl-[ACP] + holo-[ACP] + CO2; malonyl-[ACP] + acetyl-CoA + H(+) = 3-oxobutanoyl-[ACP] + CO2 + CoA
- FabG, 3-oxoacyl-[acyl-carrier-protein] reductase (COG1028; EC 1.1.1.100): COUCH_RS03980 (WP_199510462.1, 306 aa), COUCH_RS04210 (WP_249610781.1, 2370 aa), COUCH_RS05040 (WP_249610930.1, 251 aa), COUCH_RS05920 (WP_249611086.1, 265 aa), COUCH_RS06825 (WP_249611246.1, 252 aa), COUCH_RS08405 (WP_249611505.1, 254 aa), COUCH_RS09620 (WP_249611711.1, 264 aa), COUCH_RS12770 (WP_275980098.1, 269 aa), COUCH_RS13595 (WP_249612433.1, 248 aa), COUCH_RS14225 (WP_249612544.1, 234 aa), COUCH_RS15905 (WP_249612855.1, 260 aa), COUCH_RS15950 (WP_249612864.1, 249 aa), COUCH_RS16280 (WP_249612929.1, 1884 aa), COUCH_RS16385 (WP_249612948.1, 1703 aa), COUCH_RS18560 (WP_249613347.1, 232 aa), COUCH_RS20370 (WP_249606773.1, 494 aa), COUCH_RS21670 (WP_249607003.1, 305 aa), COUCH_RS22940 (WP_249607243.1, 257 aa), COUCH_RS27455 (WP_249608104.1, 247 aa), COUCH_RS27515 (WP_249608115.1, 303 aa), COUCH_RS28255 (WP_249608256.1, 255 aa), COUCH_RS28620 (WP_249608322.1, 234 aa), COUCH_RS28875 (WP_249608367.1, 251 aa), COUCH_RS30465 (WP_249608643.1, 258 aa), COUCH_RS31700 (WP_249608868.1, 253 aa), COUCH_RS32140 (WP_249608938.1, 298 aa), COUCH_RS32570 (WP_249609009.1, 228 aa), COUCH_RS33310 (WP_249609139.1, 253 aa), COUCH_RS33490 (WP_249609174.1, 2126 aa), COUCH_RS33560 (WP_249609188.1, 245 aa), COUCH_RS33730 (WP_249609216.1, 245 aa), COUCH_RS35700 (WP_249609542.1, 241 aa), COUCH_RS35735 (WP_249609547.1, 252 aa), COUCH_RS36180 (WP_249609627.1, 244 aa), COUCH_RS36440 (WP_249609672.1, 676 aa), COUCH_RS36570 (WP_249609698.1, 252 aa), COUCH_RS36950 (WP_249609767.1, 245 aa)
  a (3R)-hydroxyacyl-[ACP] + NADP(+) = a 3-oxoacyl-[ACP] + NADPH + H(+)
- FabI, Enoyl-[acyl-carrier-protein] reductase (COG0623; EC 1.3.1.9): COUCH_RS05805 (WP_249611066.1, 253 aa), COUCH_RS28615 (WP_249608321.1, 255 aa)
  a 2,3-saturated acyl-[ACP] + NAD(+) = a (2E)-enoyl-[ACP] + NADH + H(+)
- FabB, 3-oxoacyl-[acyl-carrier-protein] synthase (COG0304; EC 2.3.1.41): COUCH_RS16055 (WP_249612885.1, 423 aa), COUCH_RS16060 (WP_275980110.1, 426 aa), COUCH_RS30920 (WP_249608725.1, 408 aa), COUCH_RS33515 (WP_249609179.1, 407 aa)
  a fatty acyl-[ACP] + malonyl-[ACP] + H(+) = a 3-oxoacyl-[ACP] + holo-[ACP] + CO2
- PaaJ, Acetyl-CoA acetyltransferase (COG0183; EC 2.3.1.9): COUCH_RS01605 (WP_249610342.1, 376 aa), COUCH_RS07310 (WP_275980074.1, 394 aa), COUCH_RS09105 (WP_249611622.1, 398 aa), COUCH_RS20200 (WP_249606741.1, 392 aa), COUCH_RS34300 (WP_249609309.1, 414 aa)
  2 acetyl-CoA = acetoacetyl-CoA + CoA
- FadB, 3-hydroxyacyl-CoA dehydrogenase (COG1250; EC 1.1.1.35): COUCH_RS07225 (WP_249611316.1, 284 aa), COUCH_RS09100 (WP_249613644.1, 686 aa), COUCH_RS20210 (WP_249606743.1, 280 aa)
  a (3S)-3-hydroxyacyl-CoA + NAD(+) = a 3-oxoacyl-CoA + NADH + H(+)
- CaiD, Enoyl-CoA hydratase/carnithine racemase (COG1024; EC 4.2.1.17;EC 4.2.1.149): COUCH_RS03900 (WP_249610728.1, 262 aa), COUCH_RS07440 (WP_249611355.1, 257 aa), COUCH_RS09100 (WP_249613644.1, 686 aa), COUCH_RS20205 (WP_249606742.1, 244 aa), COUCH_RS28930 (WP_249613835.1, 265 aa), COUCH_RS31815 (WP_249608886.1, 256 aa), COUCH_RS34445 (WP_249609335.1, 597 aa)
  (1) a 4-saturated-(3S)-3-hydroxyacyl-CoA = a (3E)-enoyl-CoA + H2O. (2) a (3S)-3-hydroxyacyl-CoA = a (2E)-enoyl-CoA + H2O; (R)-carnitinyl-CoA = crotonobetainyl-CoA + H2O
- CaiA, Acyl-CoA dehydrogenase (COG1960; EC 1.3.99.-): COUCH_RS00535 (WP_249610156.1, 618 aa), COUCH_RS00825 (WP_249610204.1, 385 aa), COUCH_RS02795 (WP_249610538.1, 385 aa), COUCH_RS04970 (WP_249610916.1, 390 aa), COUCH_RS05025 (WP_249610927.1, 401 aa), COUCH_RS10980 (WP_249611967.1, 394 aa), COUCH_RS16035 (WP_249612881.1, 382 aa), COUCH_RS16355 (WP_249612942.1, 370 aa), COUCH_RS17600 (WP_249613176.1, 383 aa), COUCH_RS18665 (WP_249613366.1, 542 aa), COUCH_RS20730 (WP_249606837.1, 390 aa), COUCH_RS20815 (WP_249606852.1, 380 aa), COUCH_RS23220 (WP_249607295.1, 586 aa), COUCH_RS27450 (WP_249608103.1, 634 aa), COUCH_RS34075 (WP_249609267.1, 384 aa), COUCH_RS37350 (WP_249613931.1, 387 aa)
- AcpP, Acyl carrier protein (COG0236): COUCH_RS04210 (WP_249610781.1, 2370 aa), COUCH_RS04220 (WP_249610783.1, 99 aa), COUCH_RS15990 (WP_249612872.1, 1728 aa), COUCH_RS16360 (WP_249612943.1, 80 aa), COUCH_RS16385 (WP_249612948.1, 1703 aa), COUCH_RS31750 (WP_249608876.1, 6905 aa), COUCH_RS33470 (WP_249609170.1, 2336 aa), COUCH_RS33490 (WP_249609174.1, 2126 aa), COUCH_RS36955 (WP_199515053.1, 80 aa)
Not found in this genome: AccC (COG0439), FabA (COG0764)
